Fatty acid biosynthesis in Micromonospora parathelypteridis

Class: Lipid metabolism. Proteins placed by automatic annotation (unreviewed entries).

Member: beta-ketoacyl-[acyl-carrier-protein] synthase III (EC 2.3.1.180). Genes: fabH (HNR20_001336, A0A840W0T3)
  malonyl-[ACP] + acetyl-CoA + H(+) = 3-oxobutanoyl-[ACP] + CO2 + CoA [RHEA:12080]
Member: beta-ketoacyl-[acyl-carrier-protein] synthase I (EC 2.3.1.41); beta-ketoacyl-[acyl-carrier-protein] synthase II (EC 2.3.1.179). Genes: HNR20_001338 (A0A840VIX0), HNR20_005463 (A0A840W7D2)
  a fatty acyl-[ACP] + malonyl-[ACP] + H(+) = a 3-oxoacyl-[ACP] + holo-[ACP] + CO2 [RHEA:22836]
  (9Z)-hexadecenoyl-[ACP] + malonyl-[ACP] + H(+) = 3-oxo-(11Z)-octadecenoyl-[ACP] + holo-[ACP] + CO2 [RHEA:55040]
Other members. Genes: acpP (HNR20_001337, A0A840VIX3), acpP (HNR20_005464, A0A840WA13), HNR20_006284 (A0A840WC70)
